# Nucleotide excision repair - Syngnathoides biaculeatus (alligator pipefish)
KEGG pathway sbia03420
Organism: Syngnathoides biaculeatus (alligator pipefish) (Eukaryotes > Animals > Fishes > other Teleostei)
Genes are placed on KEGG's reference pathway by orthology. The organism may not use every step.
Class: Genetic Information Processing > Replication and repair

## Genes
  cdk7 (133499648): cyclin-dependent kinase 7 [K02202; EC 2.7.11.22, 2.7.11.23]
  pole (133499727): DNA polymerase epsilon subunit 1 [K02324; EC 2.7.7.7]
  pole2 (133513826): DNA polymerase epsilon subunit 2 [K02325; EC 2.7.7.7]
  pole3 (133498669): DNA polymerase epsilon subunit 3 [K02326; EC 2.7.7.7]
  pold1 (133514875): DNA polymerase delta subunit 1 [K02327; EC 2.7.7.7]
  pold2 (133499163): DNA polymerase delta subunit 2 [K02328]
  polr2a (133494731): DNA-directed RNA polymerase II subunit RPB1 [K03006; EC 2.7.7.6]
  polr2l (133498506): DNA-directed RNA polymerases I, II, and III subunit RPABC5 [K03007]
  polr2j (133507070): DNA-directed RNA polymerase II subunit RPB11 [K03008]
  polr2k (133498034): DNA-directed RNA polymerases I, II, and III subunit RPABC4 [K03009]
  polr2b (133508581): DNA-directed RNA polymerase II subunit RPB2 [K03010; EC 2.7.7.6]
  polr2c (133503177): DNA-directed RNA polymerase II subunit RPB3 [K03011]
  polr2d (133504839): DNA-directed RNA polymerase II subunit RPB4 [K03012]
  polr2eb (133503715): DNA-directed RNA polymerases I, II, and III subunit RPABC1 [K03013]
  polr2f (133514317): DNA-directed RNA polymerases I, II, and III subunit RPABC2 [K03014]
  polr2g (133508372): DNA-directed RNA polymerase II subunit RPB7 [K03015]
  polr2h (133503201): DNA-directed RNA polymerases I, II, and III subunit RPABC3 [K03016]
  polr2i (133504783): DNA-directed RNA polymerase II subunit RPB9 [K03017]
  gtf2h1 (133502228): transcription initiation factor TFIIH subunit 1 [K03141]
  gtf2h2 (133499910): transcription initiation factor TFIIH subunit 2 [K03142]
  gtf2h3 (133499212): transcription initiation factor TFIIH subunit 3 [K03143]
  gtf2h4 (133508307): transcription initiation factor TFIIH subunit 4 [K03144]
  pold3 (133511246): DNA polymerase delta subunit 3 isoform X1 [K03504]
  pole4 (133503547): DNA polymerase epsilon subunit 4 [K03506; EC 2.7.7.7]
  rbx1 (133514858): E3 ubiquitin-protein ligase RBX1 [K03868; EC 2.3.2.32]
  pcna (133499179): proliferating cell nuclear antigen [K04802]
  ccnh (133499136): cyclin H [K06634]
  133492008: replication factor A1 [K07466]
  rpa1 (133504414): replication factor A1 [K07466]
  ddb2 (133502003): DNA damage-binding protein 2 [K10140]
  ercc8 (133499936): DNA excision repair protein ERCC-8 [K10570]
  cul4a (133498350): cullin-4A isoform X1 [K10609]
  cul4b (133508757): cullin-4B isoform X1 [K10609]
  ddb1 (133498433): DNA damage-binding protein 1 [K10610]
  rpa2 (133500530): replication factor A2 [K10739]
  rpa3 (133512689): replication factor A3 [K10740]
  lig1 (133511124): DNA ligase 1 [K10747; EC 6.5.1.1, 6.5.1.6, 6.5.1.7]
  rfc1 (133505578): replication factor C subunit 1 [K10754]
  rfc4 (133503728): replication factor C subunit 2/4 [K10755]
  rfc3 (133492106): replication factor C subunit 3/5 [K10756]
  rfc5 (133498991): replication factor C subunit 3/5 [K10756]
  xpc (133507607): xeroderma pigmentosum group C-complementing protein [K10838]
  rad23b (133491031): UV excision repair protein RAD23 [K10839]
  133503361: UV excision repair protein RAD23 [K10839]
  rad23aa (133514826): UV excision repair protein RAD23 [K10839]
  cetn2 (133508534): centrin-2 [K10840]
  ercc6 (133509999): DNA excision repair protein ERCC-6 [K10841]
  mnat1 (133512935): CDK-activating kinase assembly factor MAT1 [K10842]
  ercc3 (133492489): DNA excision repair protein ERCC-3 [K10843; EC 5.6.2.4]
  ercc2 (133504296): DNA excision repair protein ERCC-2 [K10844; EC 5.6.2.3]
  gtf2h5 (133496418): TFIIH basal transcription factor complex TTD-A subunit [K10845]
  ercc5 (133498333): DNA excision repair protein ERCC-5 [K10846]
  xpa (133506557): DNA-repair protein complementing XP-A cells [K10847]
  ercc4 (133495795): DNA excision repair protein ERCC-4 [K10848; EC 3.1.-.-]
  ercc1 (133512293): DNA excision repair protein ERCC-1 [K10849]
  polr2m (133497863): DNA-directed RNA polymerase II subunit GRINL1A [K21987]
  uvssa (133509225): UV-stimulated scaffold protein A [K23720]
